Glutamine biosynthesis in Haloplanus aerogenes JCM 16430

Genome GCF_003856835.1 (Euryarchaeota); 5 of 6 orthologous groups present.

- GdhA, Glutamate dehydrogenase (COG0334; EC 1.4.1.2;EC 1.4.1.4): DU502_RS10035 (WP_121919231.1, 417 aa)
  L-glutamate + NAD(+) + H2O = 2-oxoglutarate + NH4(+) + NADH + H(+); L-glutamate + NADP(+) + H2O = 2-oxoglutarate + NH4(+) + NADPH + H(+)
- GlnA, Glutamine synthetase (COG0174; EC 6.3.1.2): DU502_RS00325 (WP_121921246.1, 440 aa), DU502_RS17675 (WP_121921324.1, 459 aa)
  L-glutamate + NH4(+) + ATP = L-glutamine + ADP + phosphate + H(+)
- GltB1, Glutamate synthase domain 1 (COG0067; EC 1.4.1.13): DU502_RS05770 (WP_121920935.1, 1510 aa)
  2 L-glutamate + NADP(+) = L-glutamine + 2-oxoglutarate + NADPH + H(+)
- GltB2, Glutamate synthase domain 2 (COG0069; EC 1.4.1.13): DU502_RS05770 (WP_121920935.1, 1510 aa)
  2 L-glutamate + NADP(+) = L-glutamine + 2-oxoglutarate + NADPH + H(+)
- GltB3, Glutamate synthase domain 3 (COG0070; EC 1.4.1.13): DU502_RS05770 (WP_121920935.1, 1510 aa)
  2 L-glutamate + NADP(+) = L-glutamine + 2-oxoglutarate + NADPH + H(+)
Not found in this genome: GltD (COG0493)
